Organism: Oryza sativa ssp. indica
Source: MapMan bin assignment (PLAZA 5.0)

Genes assigned to this bin (1):
- OsR498G0305625300.01

MapMan bin: External stimuli response > symbiont > symbiosis signalling pathway > NSP1-NSP2 nodulation initiation complex > component NSP2
Identifier: 26.10.1.6.2
Parent bin: External stimuli response > symbiont > symbiosis signalling pathway > NSP1-NSP2 nodulation initiation complex
